L-glutamate degradation via mesaconate pathway in Methylomusa anaerophila

Class: Amino-acid degradation. Proteins placed by automatic annotation (unreviewed entries).

Sub-pathway: acetate and pyruvate from L-glutamate
Step 1 of 4: methylaspartate mutase (EC 5.4.99.1). Genes: glmE (MAMMFC1_00633, A0A348AFZ1), mamA (MAMMFC1_00635, A0A348AFZ3)
  (2S,3S)-3-methyl-L-aspartate = L-glutamate [RHEA:12857]
Step 2 of 4: methylaspartate ammonia-lyase (EC 4.3.1.2). Genes: MAMMFC1_00632 (A0A348AFZ0)
  (2S,3S)-3-methyl-L-aspartate = mesaconate + NH4(+) [RHEA:12829]
